Organism: Cytospora leucostoma. Proteins placed by automatic annotation (unreviewed entries).

Sub-pathway: betaine aldehyde from choline (monooxygenase route)
Step 1 of 1: choline monooxygenase (EC 1.14.15.7). Genes: VPNG_07244 (A0A423WKI4)
  choline + 2 reduced [2Fe-2S]-[ferredoxin] + O2 + 2 H(+) = betaine aldehyde hydrate + 2 oxidized [2Fe-2S]-[ferredoxin] + H2O [RHEA:17769]

Pathway: betaine biosynthesis via choline pathway (amine and polyamine biosynthesis) in Cytospora leucostoma.
